Glutathione metabolism - Sulfurimonas paralvinellae
KEGG pathway spal00480
Organism: Sulfurimonas paralvinellae (Prokaryotes > Bacteria > Campylobacterota > Sulfurimonas)
Derived from the reference map by orthology, which does not show that the pathway is active here.
Class: Metabolism > Metabolism of other amino acids

[Reactions]
- Cys-Gly => Glycine + L-Cysteine. Cys-Gly + H2O <=> L-Cysteine + Glycine (R00899, EC 3.4.11.1, 3.4.11.2). Catalysed by leucyl aminopeptidase: FM071_04630; aminopeptidase N: pepN (FM071_07265).
- R-S-Cysteinylglycine => S-Substituted L-cysteine + Glycine. R-S-Cysteinylglycine + H2O <=> S-Substituted L-cysteine + Glycine (R04951, EC 3.4.11.1, 3.4.11.2). Catalysed by leucyl aminopeptidase: FM071_04630; aminopeptidase N: pepN.
- NADP+ => NADPH. Isocitrate + NADP+ <=> 2-Oxoglutarate + CO2 + NADPH + H+ (R00267, EC 1.1.1.42). Catalysed by isocitrate dehydrogenase: FM071_05190.
- Putrescine => Spermidine. S-Adenosylmethioninamine + Putrescine <=> 5'-Methylthioadenosine + Spermidine (R01920, EC 2.5.1.16). Catalysed by spermidine synthase: FM071_10150.
- Cadaverine => Aminopropylcadaverine. S-Adenosylmethioninamine + Cadaverine <=> 5'-Methylthioadenosine + Aminopropylcadaverine (R08359, EC 2.5.1.16). Catalysed by spermidine synthase: FM071_10150.
